A KEGG organism pathway
Organism: Eurypyga helias (sunbittern) (Eukaryotes > Animals > Birds > other Neoaves)
Derived from the reference map by orthology, which does not show that the pathway is active here.

## Interactions and regulation (reference wiring, genes placed by orthology)
* Key: -> activation, -| inhibition, => induced expression, =| repressed expression, --- binding, -+- dissociation, ..> indirect effect, -/- lost interaction, ... state change.
* Ultra-long-chain omega-hydroxy fatty acid --- the complex of KRT80 group (KRT80, 104505604 [KRT2], 104506251 [KRT2], 104512080 [KRT2], 104515363 [KRT2], 104515364 [KRT2], 104515365 [KRT2], 104515366 [KRT2], 104516163 [KRT2], 104516173 [KRT2], 104516180 [KRT2]) + DSG2/DSG4

## Genes
* PKP1 (104510352): plakophilin-1 [K10387]
* PKP2 (104507833): plakophilin-2 [K12642]
* 104505621: LOW QUALITY PROTEIN: claudin-19-like [K06087]
* 104505830: claudin-1-like [K06087]
* 104506610: claudin-10-like [K06087]
* 104508143: claudin-8-like [K06087]
* 104508144: claudin-8-like [K06087]
* CLDN2 (104508651): claudin-2 [K06087]
* 104510553: claudin-4-like [K06087]
* 104510554: claudin-3-like [K06087]
* CLDN11 (104511702): claudin-11 [K06087]
* CLDN14 (104512765): claudin-14 [K06087]
* 104512984: claudin-22-like [K06087]
* CLDN20 (104514861): claudin-20 [K06087]
* 104515206: claudin-16-like [K06087]
* 104515500: claudin-15-like [K06087]
* 104515548: claudin-16-like [K06087]
* CLDN18 (104516381): claudin-18 isoform X1 [K06087]
* CLDN12 (104516991): claudin-12 [K06087]
* TJP1 (104509907): tight junction protein ZO-1 [K05701]
* DSG2 (104511370): desmoglein-2 [K07597]
* DSG4 (104509656): desmoglein-4 [K07599]
* DSP (104514974): desmoplakin [K10381]
* 104505604: LOW QUALITY PROTEIN: keratin, type II cytoskeletal 3-like [K07605]
* 104506251: keratin, type II cytoskeletal 5-like [K07605]
* 104512080: keratin, type II cytoskeletal cochleal [K07605]
* KRT80 (104512081): keratin, type II cytoskeletal 80 [K07605]
* 104515363: keratin, type II cytoskeletal 4-like [K07605]
* 104515364: keratin, type II cytoskeletal 6B-like [K07605]
* 104515365: keratin, type II cytoskeletal 5-like [K07605]
* 104515366: keratin, type II cytoskeletal 5-like [K07605]
* 104516163: keratin, type II cytoskeletal 6A-like [K07605]
* 104516173: keratin, type II cytoskeletal 5-like [K07605]
* 104516180: keratin, type II cytoskeletal 6A-like [K07605]
* 104503327: keratin, type I cytoskeletal 15-like [K07604]
* 104504617: keratin, type I cytoskeletal 19 [K07604]
* 104506590: keratin, type I cytoskeletal 12-like isoform X1 [K07604]
* KRT20 (104506591): keratin, type I cytoskeletal 20 [K07604]
* KRT23 (104506592): keratin, type I cytoskeletal 23 [K07604]
* 104507449: LOW QUALITY PROTEIN: keratin, type I cytoskeletal 19-like [K07604]
* 104507450: keratin, type I cytoskeletal 13-like [K07604]
* 104507451: keratin, type I cytoskeletal 42-like [K07604]
* 104511689: keratin, type I cytoskeletal 15-like [K07604]
* 104511690: keratin, type I cytoskeletal 13-like [K07604]
* 104516329: keratin, type I cytoskeletal 14-like [K07604]
* ITGA6 (104503577): integrin alpha-6 [K06485]
* ITGB4 (104515421): integrin beta-4 [K06525]
* LAMA5 (104509389): laminin subunit alpha-5 [K06240]
* LAMB3 (104508014): LOW QUALITY PROTEIN: laminin subunit beta-3 [K06244]
* LAMC2 (104517104): LOW QUALITY PROTEIN: laminin subunit gamma-2 [K06246]
* 104508809: collagen alpha-3(IV) chain-like [K06237]
* COL4A1 (104510039): LOW QUALITY PROTEIN: collagen alpha-1(IV) chain [K06237]
* 104512657: LOW QUALITY PROTEIN: collagen alpha-6(IV) chain-like [K06237]
* COL4A5 (104515232): collagen alpha-5(IV) chain [K06237]
* COL4A2 (104515820): collagen alpha-2(IV) chain [K06237]
* EVPL (104512664): envoplakin [K10383]
* PPL (104506256): periplakin [K10386]
* KAZN (104508911): kazrin [K28344]
* 104516077: protein-glutamine gamma-glutamyltransferase E-like [K05620; EC 2.3.2.13]
* 104507041: protein S100-A4-like isoform X1 [K23761]
* 104507043: protein S100-A4-like [K23761]
* 104507045: protein MRP-126-like [K21128]
* S100A11 (104508349): protein S100-A11 [K23765]
* S100A13 (104515623): protein S100-A13 [K23765]
* S100A14 (104515624): protein S100-A14 [K23767]
* S100A16 (104504681): protein S100-A16 [K23768]
* ELOVL1 (104513659): elongation of very long chain fatty acids protein 1 isoform X1 [K10247; EC 2.3.1.199]
* 104504063: elongation of very long chain fatty acids protein 4-like [K10249; EC 2.3.1.199]
* SLC27A4 (104514403): long-chain fatty acid transport protein 4 [K08745; EC 6.2.1.-]
* SPTLC3 (104510330): serine palmitoyltransferase 3 [K00654; EC 2.3.1.50]
* 104513448: serine palmitoyltransferase 2 [K00654; EC 2.3.1.50]
* 104517252: serine palmitoyltransferase 1 [K00654; EC 2.3.1.50]
* KDSR (104503172): 3-ketodihydrosphingosine reductase [K04708; EC 1.1.1.102]
* CERS3 (104516365): ceramide synthase 3 [K24622; EC 2.3.1.297, 2.3.1.298]
* 104509992: patatin-like phospholipase domain-containing protein 1 [K16813; EC 2.3.1.296]
* ABHD5 (104504711): 1-acylglycerol-3-phosphate O-acyltransferase ABHD5 [K13699; EC 2.3.1.51]
* UGCG (104512484): ceramide glucosyltransferase [K00720; EC 2.4.1.80]
* 104510800: ATP-binding cassette sub-family [K05646]
* EPHX2 (104508178): bifunctional epoxide hydrolase 2 [K08726; EC 3.3.2.10, 3.1.3.76]
* GBA2 (104512992): LOW QUALITY PROTEIN: non-lysosomal glucosylceramidase [K17108; EC 3.2.1.45]
* 104504972: serine/threonine-protein phosphatase 2A catalytic subunit beta isoform-like [K04382; EC 3.1.3.16]
* PPP2CA (104512390): serine/threonine-protein phosphatase 2A catalytic subunit alpha isoform [K04382; EC 3.1.3.16]
* 104506437: serine/threonine-protein phosphatase 2A 55 kDa regulatory subunit
* 104508102: LOW QUALITY PROTEIN: serine/threonine-protein phosphatase 2A 55 kDa regulatory subunit
* PPP2R2A (104511010): serine/threonine-protein phosphatase 2A 55 kDa regulatory subunit
* PPP2R3C (104503425): serine/threonine-protein phosphatase 2A regulatory subunit B'' subunit gamma [K11583]
* PPP2R3B (104508243): serine/threonine-protein phosphatase 2A regulatory subunit B'' subunit beta [K11583]
* PPP2R3A (104514796): serine/threonine-protein phosphatase 2A regulatory subunit B'' subunit alpha [K11583]
* PPP2R5A (104509127): serine/threonine-protein phosphatase 2A 56 kDa regulatory subunit alpha isoform [K11584]
* 104510255: serine/threonine-protein phosphatase 2A 56 kDa regulatory subunit epsilon isoform [K11584]
* 104514576: serine/threonine-protein phosphatase 2A 56 kDa regulatory subunit gamma isoform [K11584]
* PCSK6 (104517056): proprotein convertase subtilisin/kexin type 6 [K08672; EC 3.4.21.-]
* ST14 (104512806): suppressor of tumorigenicity 14 protein [K08670; EC 3.4.21.109]
* PADI2 (104506801): protein-arginine deiminase type-2 [K01481; EC 3.5.3.15]
* PADI1 (104506802): protein-arginine deiminase type-1 [K01481; EC 3.5.3.15]
* CAPN1 (104507002): calpain-1 catalytic subunit [K01367; EC 3.4.22.52]
* BLMH (104507115): bleomycin hydrolase [K01372; EC 3.4.22.40]
* HAL (104502895): histidine ammonia-lyase [K01745; EC 4.3.1.3]

This pathway is Cornified envelope formation - Eurypyga helias (sunbittern).
KEGG pathway ehs04382
Class: Organismal Systems > Development and regeneration
